A KEGG organism pathway
Organism: Gymnodraco acuticeps (Eukaryotes > Animals > Fishes > other Teleostei)
Projected from a reference pathway through KEGG orthologs, so not all of it need apply to this organism.

[Reactions]
* Phenylpyruvate <=> L-Phenylalanine. L-Phenylalanine + 2-Oxoglutarate <=> Phenylpyruvate + L-Glutamate (R00694, EC 2.6.1.1, 2.6.1.5). Catalysed by tyrosine aminotransferase: tat (117553265); aspartate aminotransferase, cytoplasmic: got1 (117538210), 117549538, got1l1 (117561139); aspartate aminotransferase, mitochondrial: 117533335.
* 3-(4-Hydroxyphenyl)pyruvate <=> L-Tyrosine. L-Tyrosine + 2-Oxoglutarate <=> 3-(4-Hydroxyphenyl)pyruvate + L-Glutamate (R00734, EC 2.6.1.1, 2.6.1.5). Catalysed by tyrosine aminotransferase: tat; aspartate aminotransferase, cytoplasmic: got1, 117549538, got1l1; aspartate aminotransferase, mitochondrial: 117533335.
* L-Phenylalanine => Phenylpyruvate. L-Phenylalanine + H2O + Oxygen <=> Phenylpyruvate + Ammonia + Hydrogen peroxide (R00689, EC 1.4.3.2). Catalysed by L-amino-acid oxidase: 117538261, 117550024, il4i1 (117562130), 117562636.
* L-Phenylalanine => L-Tyrosine. Tetrahydrobiopterin + L-Phenylalanine + Oxygen <=> Dihydrobiopterin + L-Tyrosine + H2O (R01795, EC 1.14.16.1). Catalysed by phenylalanine-4-hydroxylase: pah (117552518).
* L-Tyrosine => 3-(4-Hydroxyphenyl)pyruvate. L-Tyrosine + H2O + Oxygen <=> 3-(4-Hydroxyphenyl)pyruvate + Ammonia + Hydrogen peroxide (R00729, EC 1.4.3.2). Catalysed by L-amino-acid oxidase: 117538261, 117550024, il4i1, 117562636.

The pathway described above: Phenylalanine, tyrosine and tryptophan biosynthesis - Gymnodraco acuticeps
KEGG pathway gacu00400
Class: Metabolism > Amino acid metabolism
